# Chromatin organisation > post-translational histone modification > histone lysine methylation > class-IV histone methyltransferase (ATXR)

Organism: Physcomitrium patens
Source: MapMan bin assignment (PLAZA 5.0)

Genes assigned to this bin (3):
- LOC112276717 (histone-lysine N-methyltransferase ATXR6)
- LOC112285683 (putative Histone-lysine N-methyltransferase ATXR5)
- LOC112285681 (histone-lysine N-methyltransferase ATXR6)

Identifier: 12.3.3.5
Parent bin: Chromatin organisation > post-translational histone modification > histone lysine methylation
